LOC107420386 targets
Ziziphus jujuba, PlantRegMap

Product: auxin response factor 5
Method: promoter motif matches that lie in conserved elements or pass the FunTFBS conservation filter

Targets with a functional binding site (FunTFBS) (19):
LOC107419097, LOC107424903, LOC107429513, LOC107404557, LOC107407551, LOC107412229, LOC107430894, LOC107420549, LOC107430188, LOC107420589, LOC107420256, LOC107435106, LOC107419070, LOC107412752, LOC107410334, LOC107432881, LOC107419135, LOC107433741, LOC107416046

Targets with a motif in a conserved element (49):
LOC107434244, LOC107415955, LOC107435609, LOC107434434, LOC107431938, LOC107432054, LOC107429125, LOC107403657, LOC107431247, LOC107422225, LOC107420140, LOC107425729, LOC107433196, LOC107415635, LOC107431618, LOC107428980, LOC107427581, LOC107429864, LOC107433186, LOC107422222, LOC107427905, LOC107412443, LOC107414546, LOC107420501, LOC107426015,
LOC107415449, LOC107407163, LOC107424981, LOC107431673, LOC107424917, LOC107425235, LOC107406529, LOC107433926, LOC107410975, LOC107434234, LOC107426014, LOC107420880, LOC107412219, LOC107411362, LOC107431110, LOC107419084, LOC107428556, LOC107434239, LOC107417650, LOC107429852, LOC107431706, LOC107407473, LOC107417918, LOC107433600
